One subsystem of Gut microbiome atlas model msp_0702, a genome-scale metabolic model of unclassified Barnesiellaceae (metagenomic species pangenome msp_0702): 4 reactions.
The model file names no subsystems; reactions are grouped by the subsystem or pathway that their identifiers have in BiGG, VMH, KEGG or MetaCyc, so a group may be only a fragment of its pathway.

1. L-Aspartate 1-carboxy-lyase, EC 4.1.1.11, 4.1.1.15
   L-Aspartate + H+ => CO2 + beta-Alanine  (cytosol)

2. (R)-Pantoate:beta-alanine ligase (AMP-forming), EC 6.3.2.1
   ATP + beta-Alanine + Pantoate => PPi + AMP + PAN  (cytosol)

3. beta-Aminopropion aldehyde:NAD+ oxidoreductase, EC 1.2.1.3
   H2O + NAD + 3-Aminopropanal => NADH + 2 H+ + beta-Alanine  (cytosol)

4. Propanoyl-CoA:(acceptor) 2,3-oxidoreductase, EC 1.3.99.3
   Acrylyl-CoA + FADH2 => FAD + Propionyl-CoA  (cytosol)

Subsystem: beta-Alanine metabolism